Organism: Actinomadura chibensis. Proteins placed by automatic annotation (unreviewed entries).

Sub-pathway: spermidine from putrescine
Step 1 of 1: spermidine synthase (EC 2.5.1.16). Genes: speE (FXF69_15535, A0A5D0NQ61)
  S-adenosyl 3-(methylsulfanyl)propylamine + putrescine = S-methyl-5'-thioadenosine + spermidine + H(+) [RHEA:12721]

Pathway: spermidine biosynthesis (amine and polyamine biosynthesis) in Actinomadura chibensis.
